A KEGG organism pathway
Organism: Cercospora beticola (Eukaryotes > Fungi > Ascomycetes > Dothideomycetes)
Derived from the reference map by orthology, which does not show that the pathway is active here.

Reactions
Succinate + Quinone => Fumarate + Hydroquinone. Quinone + Succinate <=> Hydroquinone + Fumarate (R02164, EC 1.3.5.1). Catalysed by succinate dehydrogenase (ubiquinone) flavoprotein subunit: CB0940_01727, CB0940_04097; succinate dehydrogenase (ubiquinone) iron-sulfur subunit: CB0940_11189; succinate dehydrogenase (ubiquinone) cytochrome b560 subunit: CB0940_03910; succinate dehydrogenase (ubiquinone) membrane anchor subunit: CB0940_11854.
Ubiquinone + NADH + H+ => Ubiquinol + NAD+. Ubiquinone + NADH + H+ + 4 H+ <=> Ubiquinol + NAD+ + 4 H+ (R11945, EC 7.1.1.2). Catalysed by NADH dehydrogenase (ubiquinone) Fe-S protein 1: CB0940_02905; NADH dehydrogenase (ubiquinone) Fe-S protein 2: CB0940_03987; NADH dehydrogenase (ubiquinone) Fe-S protein 3: CB0940_01424; NADH dehydrogenase (ubiquinone) Fe-S protein 7: CB0940_04531; NADH dehydrogenase (ubiquinone) Fe-S protein 8: CB0940_10529; NADH dehydrogenase (ubiquinone) flavoprotein 1: CB0940_08548; NADH dehydrogenase (ubiquinone) flavoprotein 2: CB0940_10589.
Ubiquinone + Succinate <=> Ubiquinol + Fumarate (R13223, EC 1.3.5.1). Catalysed by succinate dehydrogenase (ubiquinone) flavoprotein subunit: CB0940_01727, CB0940_04097; succinate dehydrogenase (ubiquinone) iron-sulfur subunit: CB0940_11189.

Other genes on the map
CB0940_07077: NADH-ubiquinone oxidoreductase 21 kDa subunit, mitochondrial [K03937]
CB0940_01043: hypothetical protein [K03938]
CB0940_06472: Lactobacillus shifted protein [K03939]
CB0940_00927: NADH-ubiquinone oxidoreductase [K03946]
CB0940_03897: NADH-ubiquinone oxidoreductase [K03949]
CB0940_09381: NADH-ubiquinone oxidoreductase [K03950]
CB0940_03313: NADH-ubiquinone oxidoreductase [K03952]
CB0940_09571: NADH-ubiquinone oxidoreductase 40 kDa subunit, mitochondrial [K03953]
CB0940_10052: Acyl carrier protein, mitochondrial [K03955]
CB0940_05787: NADH dehydrogenase [ubiquinone] 1 alpha subcomplex subunit 13 [K11353]
CB0940_09537: hypothetical protein [K03959]
CB0940_00868: NADH dehydrogenase [ubiquinone] 1 beta subcomplex subunit 7 [K03963]
CB0940_11610: hypothetical protein [K03964]
CB0940_05359: NADH dehydrogenase [ubiquinone] 1 beta subcomplex subunit 9 [K03965]
CB0940_02858: External alternative NADH-ubiquinone oxidoreductase, mitochondrial [K03885; EC 1.6.5.9]
CB0940_07036: External alternative NAD(P)H-ubiquinone oxidoreductase B1, mitochondrial [K03885; EC 1.6.5.9]
CB0940_10887: putative NADH dehydrogenase [K03885; EC 1.6.5.9]
CB0940_11314: External alternative NAD(P)H-ubiquinone oxidoreductase B3, mitochondrial [K03885; EC 1.6.5.9]
CB0940_07192: Cytochrome b-c1 complex subunit Rieske, mitochondrial [K00411; EC 7.1.1.8]
CB0940_11317: Cytochrome c1, heme protein, mitochondrial [K00413]
CB0940_03324: Cytochrome b-c1 complex subunit 2, mitochondrial [K00415]
CB0940_08976: Cytochrome b-c1 complex subunit 6 [K00416]
CB0940_04938: Cytochrome b-c1 complex subunit 7 [K00417]
CB0940_00463: Cytochrome b-c1 complex subunit 8 [K00418]
CB0940_06971: Cytochrome b-c1 complex subunit 8 [K00418]
CB0940_10809: hypothetical protein [K00419]
CB0940_01617: Protoheme IX farnesyltransferase, mitochondrial [K02257; EC 2.5.1.141]
CB0940_03449: Cytochrome c oxidase polypeptide 5, mitochondrial [K02263]
CB0940_09082: Cytochrome c oxidase subunit 6, mitochondrial [K02264]
CB0940_07589: Cytochrome c oxidase subunit 4, mitochondrial [K02265]
CB0940_05424: Cytochrome c oxidase subunit 6A, mitochondrial [K02266]
CB0940_11724: hypothetical protein [K02269]
CB0940_00539: Cytochrome c oxidase assembly protein [K02258]
CB0940_01891: Cytochrome c oxidase assembly protein [K02259; EC 1.17.99.9]
CB0940_00065: hypothetical protein [K02260]
CB0940_00940: Cytochrome c [K08738]
CB0940_00491: ATP synthase subunit alpha, mitochondrial [K02132]
CB0940_03408: ATP synthase subunit beta, mitochondrial [K02133; EC 7.1.2.2]
CB0940_04202: ATP synthase subunit gamma, mitochondrial [K02136]
CB0940_00708: ATP synthase subunit delta, mitochondrial [K02134]
CB0940_03325: hypothetical protein [K02135]
CB0940_01365: ATP synthase subunit 4, mitochondrial [K02127]
CB0940_08972: ATP synthase subunit 9, mitochondrial [K02128]
CB0940_00278: ATP synthase subunit d, mitochondrial [K02138]
CB0940_07076: ATP synthase subunit f, mitochondrial [K02139]
CB0940_11603: hypothetical protein [K02140]
CB0940_06644: hypothetical protein [K02141]
CB0940_03966: hypothetical protein [K02143]
CB0940_09515: V-type ATP synthase alpha chain [K02145; EC 7.1.2.2]
CB0940_00931: V-type proton ATPase subunit B [K02147]
CB0940_00375: V-type proton ATPase subunit C [K02148]
CB0940_07208: V-type proton ATPase subunit D [K02149]
CB0940_01118: V-type proton ATPase subunit E [K02150]
CB0940_04147: V-type proton ATPase subunit F [K02151]
CB0940_00213: V-type proton ATPase subunit H [K02144]
CB0940_08284: V-type proton ATPase subunit a [K02154]
CB0940_00413: V-type proton ATPase 16 kDa proteolipid subunit [K02155]
CB0940_06431: V-type proton ATPase 16 kDa proteolipid subunit [K02155]
CB0940_07021: putative V-type proton ATPase 20 kDa proteolipid subunit [K03661]
CB0940_07623: V-type proton ATPase subunit d [K02146]
CB0940_03889: V-type proton ATPase subunit e [K02153]
CB0940_04644: Plasma membrane ATPase [K01535; EC 7.1.2.1]
CB0940_03998: Inorganic pyrophosphatase [K01507; EC 3.6.1.1]
CB0940_05937: Inorganic pyrophosphatase [K01507; EC 3.6.1.1]

This pathway is Oxidative phosphorylation - Cercospora beticola.
KEGG pathway cbet00190
Class: Metabolism > Energy metabolism

Modules complete in this genome
NADH dehydrogenase (ubiquinone) Fe-S protein/flavoprotein complex, mitochondria (M00143)
Succinate dehydrogenase (ubiquinone) (M00148)
